Vesicle trafficking > anterograde trafficking > Coat protein II (COPII) coatomer machinery
Lotus japonicus, MapMan bin assignment (MapMan store resource 543)

Identifier: 22.1.1
Parent bin: Vesicle trafficking > anterograde trafficking
Child terms with annotated genes: Vesicle trafficking > anterograde trafficking > Coat protein II (COPII) coatomer machinery > coat protein complex (10); Vesicle trafficking > anterograde trafficking > Coat protein II (COPII) coatomer machinery > coat protein recruiting (7); Vesicle trafficking > anterograde trafficking > Coat protein II (COPII) coatomer machinery > regulatory protein (GOT1) (3); Vesicle trafficking > anterograde trafficking > Coat protein II (COPII) coatomer machinery > regulatory protein (SFT2) (4)

Vesicle trafficking > anterograde trafficking > Coat protein II (COPII) coatomer machinery > coat protein complex (10):
lotjagi4g1v0368900, lotjagi6g1v0103600, lotjagi6g1v0154500, lotjagi3g1v0547100, lotjagi1g1v0750200, lotjagi6g1v0038800, lotjagi5g1v0346900, lotjagi3g1v0268900, lotjagi3g1v0518800_lc, lotjagi1g1v0024900

Vesicle trafficking > anterograde trafficking > Coat protein II (COPII) coatomer machinery > coat protein recruiting (7):
- lotjagi1g1v0748000
- lotjagi2g1v0423400
- lotjagi4g1v0202800
- lotjagi4g1v0335400
- lotjagi5g1v0228000
- lotjagi5g1v0229100
- lotjagi6g1v0256700

Vesicle trafficking > anterograde trafficking > Coat protein II (COPII) coatomer machinery > regulatory protein (GOT1) (3):
lotjagi1g1v0050500, lotjagi1g1v0552900, lotjagi6g1v0179300

Vesicle trafficking > anterograde trafficking > Coat protein II (COPII) coatomer machinery > regulatory protein (SFT2) (4):
lotjagi1g1v0013600, lotjagi1g1v0234100, lotjagi2g1v0166100, lotjagi6g1v0139500
